Cysteine and methionine metabolism in unclassified Ruminococcaceae (metagenomic species pangenome msp_1267)
Subsystem of Gut microbiome atlas model msp_1267, a genome-scale metabolic model of unclassified Ruminococcaceae (metagenomic species pangenome msp_1267). It holds 36 reactions.
The model file names no subsystems; reactions are grouped by the subsystem or pathway that their identifiers have in BiGG, VMH, KEGG or MetaCyc, so a group may be only a fragment of its pathway.

1. serine O-acetyltransferase, EC 2.3.1.30
   Acetyl-CoA + L-Serine => CoA + O-Acetyl-L-serine  (cytosol)

2. O3-Acetyl-L-serine acetate-lyase (adding hydrogen sulfide), EC 2.5.1.47, 2.5.1.65, 4.2.99.8
   H2S + O-Acetyl-L-serine => Acetate + H+ + L-Cysteine  (cytosol)

3. O-Acetyl-L-homoserine succinate-lyase (adding cysteine), EC 2.5.1.49, 4.2.99.9
   L-Cysteine + O-Acetyl-L-homoserine <=> Acetate + Cystathionine  (cytosol)

4. L-Cysteine L-homocysteine-lyase (deaminating), EC 4.1.99.1, 4.4.1.1, 4.4.1.8
   H2O + L-Cysteine => NH3 + Pyruvate + H2S  (cytosol)

5. L-Cystine Lysteine-lyase (deaminating), EC 4.4.1.1, 4.4.1.8
   H2O + L-Cystine <=> NH3 + Pyruvate + Thiocysteine  (cytosol)

6. O-Acetyl-L-homoserine acetate-lyase (adding methanethiol), EC 2.5.1.49, 4.2.99.8, 4.2.99.10
   H2S + O-Acetyl-L-homoserine => Acetate + H+ + Homocysteine  (cytosol)

7. S-Adenosyl-L-methionine:L-homocysteine S-methyltransferase, EC 2.1.1.10
   S-Adenosyl-L-methionine + Homocysteine => S-Adenosyl-homocysteine + L-Methionine + H+  (cytosol)

8. S-Adenosyl-L-homocysteine homocysteinylribohydrolase, EC 3.2.2.9
   H2O + S-Adenosyl-homocysteine <=> Adenine + S-Ribosylhomocysteine  (cytosol)

9. Methylthioadenosine methylthioribohydrolase, EC 3.2.2.16, 3.2.2.9
   H2O + 5-Methylthioadenosine <=> Adenine + 5-Methylthio-D-ribose  (cytosol)

10. 5'-Methylthioadenosine:orthophosphate, EC 2.4.2.28
   Phosphate + H+ + 5-Methylthioadenosine <=> Adenine + methylthioribose-1-phosphate  (cytosol)

11. 5-Methylthio-5-deoxy-D-ribose-1-phosphate ketol-isomerase, EC 5.3.1.23
   methylthioribose-1-phosphate <=> methylthioribulose-1-phosphate  (cytosol)

12. S-Methyl-5-thio-D-ribulose-1-phosphate hydro-lyase, EC 4.2.1.109
   methylthioribulose-1-phosphate => H2O + 2,3-diketo5-methylthio-1-phosphopentane  (cytosol)

13. 2,3-diketo-5-methylthiopentyl-1-phosphate enolase, EC 3.1.3.77
   2,3-diketo5-methylthio-1-phosphopentane <=> H+ + 2-Hydroxy-3-keto-5-methylthiopentenyl-1-phosphate  (cytosol)

14. 2-hydroxy-3-keto-5-methylthiopentenyl-1-phosphate phophatase, EC 3.1.3.77
   H2O + 2-Hydroxy-3-keto-5-methylthiopentenyl-1-phosphate => Phosphate + H+ + 1,2-dihydroxy-3-keto-5-methylthiopentene  (cytosol)

15. 1,2-dihydroxy-5-(methylthio)pent-1-en-3-one:oxygen oxidoreductase, EC 1.13.11.54
   O2 + 1,2-dihydroxy-3-keto-5-methylthiopentene => Formate + H+ + 4-methylthio 2-oxobutyrate  (cytosol)

16. 2-keto-4-methylthiobutyrate transamination, EC 2.6.1.5, 2.6.1.57
   L-Glutamate + 4-methylthio 2-oxobutyrate <=> 2-Oxoglutarate + L-Methionine  (cytosol)

17. L-Cysteine:2-oxoglutarate aminotransferase, EC 2.6.1.3, 2.6.1.1
   2-Oxoglutarate + L-Cysteine <=> L-Glutamate + Mercaptopyruvate  (cytosol)

18. L-Cysteate:2-oxoglutarate aminotransferase, EC 2.6.1.1
   2-Oxoglutarate + L-Cysteate <=> L-Glutamate + 3-Sulfopyruvate  (cytosol)

19. 3-Sulfino-L-alanine:2-oxoglutarate aminotransferase, EC 2.6.1.1
   L-Glutamate + 3-Sulfinopyruvate => 2-Oxoglutarate + 3-Sulfinoalanine  (cytosol)

20. (R)-2-hydroxyacid:NAD+ oxidoreductase, EC 1.1.1.272
   NADH + H+ + 3-Sulfopyruvate => NAD + (2R)-3-Sulfolactate  (cytosol)

21. (R)-2-hydroxyacid:NADP+ oxidoreductase, EC 1.1.1.272
   NADP + (2R)-3-Sulfolactate <=> NADPH + H+ + 3-Sulfopyruvate  (cytosol)

22. 3-Mercaptolactate:NAD+ oxidoreductase, EC 1.1.1.27
   NADH + H+ + Mercaptopyruvate => NAD + 3-Mercaptolactate  (cytosol)

23. ATP:L-methione S-adenosyltransferase, EC 2.5.1.6
   H2O + ATP + L-Methionine <=> Phosphate + PPi + S-Adenosyl-L-methionine  (cytosol)

24. S-Adenosyl-L-methionine carboxy-lyase, EC 4.1.1.50
   S-Adenosyl-L-methionine + H+ => CO2 + S-Adenosylmethioninamine  (cytosol)

25. S-Adenosylmethioninamine:putrescine 3-aminopropyltransferase, EC 2.5.1.16
   Putrescine + S-Adenosylmethioninamine => H+ + 5-Methylthioadenosine + Spermidine  (cytosol)

26. L-Methionine methanethiol-lyase (deaminating), EC 4.4.1.11
   H2O + L-Methionine <=> NH3 + 2-Oxobutyrate + MTTL  (cytosol)

27. 5-Methyltetrahydrofolate:L-homocysteine S-methyltransferase, EC 2.1.1.13, 2.1.1.14
   5-Methyltetrahydrofolate + Homocysteine => L-Methionine + Tetrahydrofolate  (cytosol)

28. 5-Methyltetrahydropteroyltri-L-glutamate:L-homocysteine, EC 2.1.1.14
   5-Methyltetrahydropteroyltri-L-glutamate + Homocysteine => L-Methionine + Tetrahydropteroyltri-L-glutamate  (cytosol)

29. O-Succinyl-L-homoserine succinate-lyase (adding cysteine), EC 2.5.1.48, 4.2.99.9, 2.5.1.-
   H2S + O-Succinyl-L-homoserine => Succinate + H+ + Homocysteine  (cytosol)

30. L-Cysteine:oxygen oxidoreductase, EC 1.13.11.20
   O2 + L-Cysteine => H+ + 3-Sulfinoalanine  (cytosol)

31. L-Serine hydro-lyase (deaminating), EC 4.3.1.17
   L-Serine <=> H2O + Dehydroalanine  (cytosol)

32. Acetyl-CoA:L-homoserine O-acetyltransferase, EC 2.3.1.31
   Acetyl-CoA + L-Homoserine => CoA + O-Acetyl-L-homoserine  (cytosol)

33. O-Acetyl-L-homoserine acetate-lyase (adding methanethiol), EC 2.5.1.49
   H2S2O3 + O-Acetyl-L-homoserine + trdrd => Acetate + Sulfite + Homocysteine + trdox  (cytosol)

34. Succinyl-CoA:L-homoserine O-succinyltransferase, EC 2.3.1.46
   Succinyl-CoA + L-Homoserine => CoA + O-Succinyl-L-homoserine  (cytosol)

35. O-Succinyl-L-homoserine succinate-lyase (adding cysteine), EC 2.5.1.48, 4.2.99.9
   H2O + O-Succinyl-L-homoserine => NH3 + Succinate + H+ + 2-Oxobutyrate  (cytosol)

36. L-cysteate bisulfite-lyase (deaminating), EC 4.4.1.25
   H2O + L-Cysteate => NH3 + Pyruvate + Sulfite  (cytosol)